A KEGG organism pathway
Organism: Sinorhizobium fredii HH103 (Prokaryotes > Bacteria > Alphaproteobacteria > Sinorhizobium)
The steps and any description are KEGG's general ones. This genome's genes are matched to them by orthology.

Interactions and regulation (reference wiring, genes placed by orthology)
Sulfate/Thiosulfate is linked to the complex of cysA + cysW + cysT + sbp (relation type not given).
Orthophosphate is linked to the complex of pstB + pstA + pstS (relation type not given).
Nitrate/Nitrite/Cyanate is linked to the complex of nrtC + nrtB + nrtA (relation type not given).
Orthophosphoric monoester is linked to the complex of phoC + phoE/phoT + phoD (relation type not given).
Capsular polysaccharide is linked to the complex of rkpT2/rkpT1 + rkpS + rkpR (relation type not given).
Taurine is linked to the complex of tauB + tauC + tauA (relation type not given).
Alkanesulfonate is linked to the complex of SFHH103_02422 [ssuB]/SFHH103_06625 [ssuB] + ssuC/SFHH103_06624 [ssuC] + ssuA/SFHH103_06626 [ssuA] (relation type not given).
L-Glutamate/L-Aspartate is linked to the complex of gltL/SFHH103_06505 [gltL] + gltJ/SFHH103_06503 [gltJ] + gltK/SFHH103_06504 [gltK] + gltI/SFHH103_06502 [gltI] (relation type not given).
Octopine/Nopaline is linked to the complex of SFHH103_06583 [occP] + nocQ + SFHH103_06580 [occM] + nocT (relation type not given).
Spermidine/Putrescine is linked to the complex of SFHH103_05622 [potB] + SFHH103_05621 [potC] + SFHH103_05620 [potD] (relation type not given).
Thiamine is linked to the complex of thiQ + thiP + thiB (relation type not given).
Fe3+ is linked to the complex of SFHH103_01250 [afuC]/SFHH103_05595 [afuC] + fbpB/SFHH103_05596 [afuB] + iroN group (iroN, fbpA, SFHH103_05597 [afuA], SFHH103_05169 [afuA]) (relation type not given).
Molybdate is linked to the complex of modC + mobb3 + modA (relation type not given).
L-Cystine is linked to the complex of SFHH103_03304 [tcyC] + SFHH103_03303 [tcyB] + SFHH103_03302 [tcyA] (relation type not given).
L-Amino acid is linked to the complex of aapP + aapM + aapQ + bztA (relation type not given).
Lipoprotein is linked to the complex of lolD + SFHH103_01005 [lolC_E_F] (relation type not given).
Mannopine is linked to the complex of SFHH103_06244 [attB] + SFHH103_06242 [attA1] + SFHH103_06245 [attC] + SFHH103_06243 [attA2] (relation type not given).
Putrescine is linked to the complex of potI + potG + potF + potH (relation type not given).
Lipopolysaccharide is linked to the complex of SFHH103_00016 [lptB] + SFHH103_00831 [lptG] + SFHH103_00832 [lptF] (relation type not given).
Heme is linked to the complex of ccmA + ccmB + ccmC (relation type not given).
Maltose/Maltodextrin is linked to thuK group (thuK, aglK, ugpc1, malK, SFHH103_02336 [malK], SFHH103_05745 [malK], SFHH103_05445 [malK], SFHH103_05413 [malK], SFHH103_03700 [malK], SFHH103_05360 [malK], SFHH103_03450 [msmX], SFHH103_05158 [msmX], SFHH103_05970 [msmX], SFHH103_01288 [msmX], SFHH103_05468 [msmX], SFHH103_05469 [msmX], SFHH103_03735 [msmX], SFHH103_05205 [msmX], SFHH103_06032 [msmX], SFHH103_02692 [msmX], SFHH103_03736 [msmX], SFHH103_05761 [msmX], SFHH103_05556 [msmX]) (relation type not given).
Betaine/Choline/L-Proline is linked to the complex of opuA group (opuA, proV, SFHH103_01758 [proV], SFHH103_04894 [proV], SFHH103_04924 [proV], SFHH103_06703 [proV]) + prow1 group (prow1, prow3, hisW, proW2, proW, SFHH103_04925 [proW], SFHH103_06702 [proW]) + prox1 group (prox1, prox3, proX, SFHH103_01757 [proX], SFHH103_00730 [proX], SFHH103_04896 [proX], SFHH103_04888 [proX], SFHH103_06620 [proX]) (relation type not given).
Betaine/Choline/L-Proline is linked to the complex of SFHH103_05753 [opuA] + SFHH103_05752 [opuBD]/SFHH103_05754 [opuBD] + SFHH103_05755 [opuC] (relation type not given).
Galactose oligosaccharide/Cyclomaltodextrin/Maltodextrin is linked to thuK group (relation type not given).
L-Valine/L-Leucine/L-Isoleucine is linked to the complex of livF group (livF, SFHH103_03606 [livF], SFHH103_03084 [livF], SFHH103_05868 [livF]) + livg3 group (livg3, livg1, livG, SFHH103_05869 [livG], SFHH103_03085 [livG], SFHH103_03605 [livG]) + livm1 group (livm1, livm3, livM, SFHH103_03604 [livM], SFHH103_03082 [livM], SFHH103_05790 [livM], SFHH103_05870 [livM]) + livh5 group (livh5, livh3, livh1, livH, SFHH103_03603 [livH], SFHH103_05792 [livH], SFHH103_05871 [livH], SFHH103_03083 [livH]) + livk1 group (livk1, livk3, livK, SFHH103_02544 [livK], SFHH103_01412 [livK], SFHH103_05582 [livK], SFHH103_03602 [livK], SFHH103_05793 [livK], SFHH103_05872 [livK], SFHH103_03086 [livK]) (relation type not given).
Melibiose/Raffinose/Isomaltotriose is linked to the complex of ugpc1 group (ugpc1, malK, aglK, SFHH103_03450 [msmX], SFHH103_05158 [msmX], SFHH103_05970 [msmX], SFHH103_01288 [msmX], SFHH103_05468 [msmX], SFHH103_05469 [msmX], SFHH103_03735 [msmX], SFHH103_05205 [msmX], SFHH103_06032 [msmX], SFHH103_02692 [msmX], SFHH103_03736 [msmX], SFHH103_05761 [msmX], SFHH103_05556 [msmX]) + yurM/SFHH103_03702 [msmG] + SFHH103_02694 [msmF]/SFHH103_03703 [msmF] + SFHH103_03704 [msmE]/SFHH103_02695 [msmE] (relation type not given).
Lactose/L-Arabinose is linked to the complex of lacK + lacG + lacF + lacE (relation type not given).
Mannitol/D-Sorbitol is linked to the complex of thuK group + SFHH103_02337 [smoG] + SFHH103_02338 [smoF] + SFHH103_02339 [smoE] (relation type not given).
D-Methionine is linked to the complex of metN + metI + SFHH103_02952 [metQ] (relation type not given).
Urea is linked to the complex of SFHH103_05048 [urtE]/SFHH103_06506 [urtE] + SFHH103_05047 [urtD]/SFHH103_06507 [urtD] + SFHH103_05046 [urtC]/SFHH103_06508 [urtC] + SFHH103_05045 [urtB]/SFHH103_06509 [urtB] + SFHH103_05044 [urtA]/SFHH103_06510 [urtA] (relation type not given).
Sucrose/Maltose/alpha,alpha-Trehalose is linked to the complex of aglE + ugpc1 group + aglG + aglF (relation type not given).
Digalacturonate is linked to the complex of SFHH103_05443 [aguG] + SFHH103_05444 [aguF] + SFHH103_05449 [aguE] (relation type not given).
Oligopeptide is linked to the complex of oppD + oppC + oppB + oppA (relation type not given).
Dipeptide/Heme/5-Aminolevulinate is linked to the complex of dppf1 + dppd1 + dppc1 + dppb1 + dppa1 (relation type not given).
alpha,alpha-Trehalose/Maltose is linked to the complex of aglK group (thuK, aglK, SFHH103_02336 [malK], SFHH103_05745 [malK], SFHH103_05445 [malK], SFHH103_05413 [malK], SFHH103_03700 [malK], SFHH103_05360 [malK]) + thuG + thuF + thuE (relation type not given).
Cellobiose is linked to ugpc1 group (relation type not given).
alpha-1,5-L-Arabinobiose/alpha-1,5-L-Arabinotriose/alpha-1,5-L-Arabinotetraose is linked to ugpc1 group (relation type not given).
Chitobiose is linked to ugpc1 group (relation type not given).
Phospholipid is linked to the complex of SFHH103_01565 [mlaF] + SFHH103_01566 [mlaE] + SFHH103_01564 [mlaD] (relation type not given).
D-Glucose/D-Mannose is linked to the complex of ugpc1 group + SFHH103_01711 [gtsC]/SFHH103_03451 [gtsC]/SFHH103_01287 [gtsC] + SFHH103_01712 [gtsB]/SFHH103_01286 [gtsB]/SFHH103_03452 [gtsB] + SFHH103_01713 [gtsA] group (SFHH103_01713 [gtsA], SFHH103_03453 [gtsA], SFHH103_01285 [gtsA], SFHH103_04970 [gtsA]) (relation type not given).
Adenosine/Inosine/Uridine is linked to the complex of SFHH103_03714 [bmpA]/SFHH103_05275 [bmpA]/SFHH103_01349 [bmpA] + SFHH103_05272 [nupC]/SFHH103_03625 [nupC]/SFHH103_01348 [nupC] + SFHH103_05274 [nupA]/SFHH103_03623 [nupA]/SFHH103_01346 [nupA] + SFHH103_03624 [nupB]/SFHH103_01347 [nupB]/SFHH103_05273 [nupB] (relation type not given).
Zinc cation is linked to the complex of znuC + znuB + znuA (relation type not given).
Fe2+/Manganese is linked to the complex of sitB + sitD + sitC + sitA (relation type not given).
D-Xylose is linked to the complex of xylG + xylH + xylF (relation type not given).
AI-2/D-Ribose/D-Xylose is linked to the complex of rbsA group (rbsA, SFHH103_05051 [rbsA], SFHH103_05150 [rbsA], SFHH103_03519 [rbsA], SFHH103_05816 [rbsA], SFHH103_04989 [rbsA], SFHH103_06715 [rbsA]) + rbsC group (rbsC, SFHH103_06713 [rbsC], SFHH103_05052 [rbsC], SFHH103_05545 [rbsC], SFHH103_05149 [rbsC], SFHH103_05818 [rbsC], SFHH103_050525 [rbsC], SFHH103_04990 [rbsC], SFHH103_03520 [rbsC], SFHH103_06714 [rbsC]) + rbsB group (rbsB, SFHH103_06716 [rbsB], SFHH103_05542 [rbsB], SFHH103_05050 [rbsB], SFHH103_05817 [rbsB], SFHH103_04991 [rbsB], SFHH103_03518 [rbsB]) (relation type not given).
D-Galactofuranose is linked to the complex of SFHH103_05561 [ytfQ] + SFHH103_05560 [ytfR] + SFHH103_05559 [ytfT]/SFHH103_05558 [ytfT] (relation type not given).
Biotin is linked to the complex of SFHH103_00565 [bioN] + SFHH103_00566 [bioM] (relation type not given).
D-Fructose is linked to the complex of frcC + frcB (relation type not given).
D-Rhamnose is linked to the complex of rhaT + rhaQ + rhaP + rhaS (relation type not given).
Erythritol is linked to the complex of SFHH103_05026 [eryE] + SFHH103_05027 [eryF] + SFHH103_05024 [eryG] (relation type not given).
sn-Glycerol 3-phosphate is linked to the complex of ugpc3 + ugpE + ugpA + ugpB (relation type not given).
myo-Inositol is linked to the complex of SFHH103_05174 [inositol transport system ATP-binding protein] + SFHH103_05173 [inositol transport system permease protein] + mocB/SFHH103_05175 [inositol transport system substrate-binding protein] (relation type not given).
Glycerol is linked to the complex of SFHH103_03123 [glpS] + SFHH103_03126 [glpQ] + SFHH103_03125 [glpP] + SFHH103_03128 [glpV] + SFHH103_03124 [glpT] (relation type not given).

Genes
sbp (SFHH103_02538): Sulfate-binding protein [K02048]
SFHH103_05983: Putative sulfate ABC transporter, periplasmic sulphate-binding protein [K23163]
cysT (SFHH103_05984): Putative sulfate ABC transporter, permease protein [K02046]
cysW (SFHH103_05985): Putative sulfate ABC transporter, permease protein [K02047]
cysA (SFHH103_02537): sulfate ABC transporter, ATP-binding protein,putative [K02045; EC 7.3.2.3]
cysA (SFHH103_05986): Putative sulfate ABC transporter, ATP-binding protein [K02045; EC 7.3.2.3]
nrtA (SFHH103_05602): nrtA ABC transporter nitrate-binding protein NrtA [K15576]
nrtB (SFHH103_05601): Nitrate transport permease protein nrtB [K15577]
nrtC (SFHH103_05600): nrtC nitrate transporter ATPase component NrtC [K15578; EC 7.3.2.4]
tauA (SFHH103_05455): Taurine-binding periplasmic protein [K15551]
tauC (SFHH103_05453): ABC-type nitrate/sulfonate/bicarbonate transport system, permease component [K15552]
tauB (SFHH103_05454): putative taurine ABC transporter, ATP-binding protein [K10831; EC 7.6.2.7]
ssuA (SFHH103_02425): putative aliphatic sulfonates-binding protein [K15553]
SFHH103_06626: putative ABC-type nitrate/sulfonate/bicarbonate transport system, ATPase component [K15553]
ssuC (SFHH103_02423): aliphatic sulfonates transport permease protein [K15554]
SFHH103_06624: putative ABC-type nitrate/sulfonate/bicarbonate transport system, permease component [K15554]
SFHH103_02422: putative chitin deacetylase [K15555; EC 7.6.2.14]
SFHH103_06625: putative ABC-type nitrate/sulfonate/bicarbonate transport system, ATPase component [K15555; EC 7.6.2.14]
modA (SFHH103_02991): molybdenum ABC transporter, periplasmic binding protein [K02020]
mobb3 (SFHH103_02992): molybdate ABC transporter permease protein [K02018]
modC (SFHH103_02993): molybdenum transport system, ATP-binding protein [K02017; EC 7.3.2.5]
iroN (SFHH103_01882): Iron deficiency-induced protein A Flags: Precursor [K02012]
fbpA (SFHH103_00387): Iron deficiency-induced protein A, periplasmic protein [K02012]
SFHH103_05597: putative ABC transporter iron-binding protein [K02012]
SFHH103_05169: putative periplasmic iron-binding signal peptide protein [K02012]
fbpB (SFHH103_00380): Iron(III)-transport system permease protein fbpB 2 [K02011]
SFHH103_05596: binding-protein-dependent transport systems inner membrane component [K02011]
SFHH103_01250: ABC transporter related [K02010; EC 7.2.2.7]
SFHH103_05595: putative iron ABC transporter ATP-binding protein [K02010; EC 7.2.2.7]
thiB (SFHH103_03279): Thiamine-binding periplasmic protein Flags: Precursor [K02064]
thiP (SFHH103_03280): Thiamine transport system permease protein thiP [K02063]
thiQ (SFHH103_03281): thiamine ABC transporter, ATP-binding protein [K02062; EC 7.6.2.15]
SFHH103_05620: putative periplasmic spermidine/putrescine-binding protein or ABC transporter [K11069]
SFHH103_05621: putative spermidine/putrescine ABC transporter, permease protein [K11070]
SFHH103_05622: probable ABC transporter, putrescine transport system permease protein [K11071]
potF (SFHH103_00374): Spermidine/putrescine-binding periplasmic protein SPBP; Flags: Precursor [K11073]
potI (SFHH103_00377): Putrescine transport system permease protein potI [K11074]
potH (SFHH103_00376): Spermidine/putrescine transport system permease protein [K11075]
potG (SFHH103_00375): spermidine/putrescine ABC transporter,ATP-binding protein [K11076; EC 7.6.2.16]
SFHH103_06245: putative ABC transporter substrate binding protein [K11077]
SFHH103_06244: putative amino acid ABC transporter permease protein [K11078]
SFHH103_06243: putative spermidine/putrescine ABC transporter permease protein [K11079]
SFHH103_06242: putative spermidine/putrescine ABC transporter ATP-binding protein [K11080]
SFHH103_01757: ABC transporter, substrate binding protein [K02002]
prox1 (SFHH103_02235): Glycine betaine-binding periplasmic protein Flags: Precursor [K02002]
prox3 (SFHH103_02664): Glycine betaine-binding periplasmic protein Flags: Precursor [K02002]
SFHH103_00730: Glycine betaine-binding periplasmic protein Flags: Precursor [K02002]
SFHH103_04896: putative Glycine betaine-binding periplasmic protein Flags: Precursor [K02002]
proX (SFHH103_04930): glycine betaine transporter periplasmic subunit [K02002]
proX (SFHH103_05087): Glycine betaine-binding periplasmic protein [K02002]
SFHH103_04888: putative amino acid ABC transporter substrate-binding protein [K02002]
SFHH103_06620: putative ABC transporter, substrate binding protein [K02002]
prow1 (SFHH103_02236): Glycine betaine/L-proline transport system permease protein proW [K02001]
prow3 (SFHH103_02665): Glycine betaine transport system permease protein [K02001]
hisW (SFHH103_00731): Glycine betaine/L-proline transport system permease protein proW [K02001]
proW2 (SFHH103_04895): Glycine betaine/L-proline transport system permease protein ProW [K02001]
SFHH103_04925: putative glycine betaine transporter membrane protein [K02001]
proW (SFHH103_05089): glycine betaine/L-proline ABC transporter, permease [K02001]
proW (SFHH103_05090): Glycine betaine/L-proline transport system permease protein [K02001]
SFHH103_06702: putative ABC transporter permease protein [K02001]
SFHH103_01758: putative ABC-transporter ATP-binding protein [K02000; EC 7.6.2.9]
opuA (SFHH103_02237): glycine betaine/L-proline ABC transporter,ATP-binding protein, putative [K02000; EC 7.6.2.9]
proV (SFHH103_02666): proV; [K02000; EC 7.6.2.9]
SFHH103_04894: putative ABC-transporter ATP-binding protein [K02000; EC 7.6.2.9]
SFHH103_04924: putative glycine betaine/L-proline ABC transporter ATPase [K02000; EC 7.6.2.9]
proV (SFHH103_05088): ABC-type proline/glycine betaine transport system (ATP-binding protein) [K02000; EC 7.6.2.9]
SFHH103_06703: putative ABC transporter ATP-binding protein [K02000; EC 7.6.2.9]
SFHH103_05755: Putative glycine betaine ABC transporter, periplasmic substrate-binding protein [K05845]
SFHH103_05752: Putative proline/glycine betaine ABC transporter, permease protein [K05846]
SFHH103_05754: Putative proline/glycine betaine ABC transporter, permease protein [K05846]
SFHH103_05753: Putative ABC-type proline/glycine betaine ABC transporter, ATPase component [K05847; EC 7.6.2.9]
SFHH103_02336: probable ATP-binding protein [K10111; EC 7.5.2.-]
SFHH103_05745: Putative sugar ABC transporter, ATP-binding protein [K10111; EC 7.5.2.-]
SFHH103_05445: ABC-type sugar transport systems, ATPase components [K10111; EC 7.5.2.-]
SFHH103_05413: ABC transporter, ATP binding protein [K10111; EC 7.5.2.-]
thuK (SFHH103_04943): Sugar ABC transporter ATP-binding protein [K10111; EC 7.5.2.-]
SFHH103_03700: ABC transporter ATP-binding protein [K10111; EC 7.5.2.-]
SFHH103_05360: sugar ABC transporter ATP-binding protein [K10111; EC 7.5.2.-]
ugpc1 (SFHH103_01710): ABC-type sugar transport system, ATPase component [K10112; EC 7.5.2.-]
SFHH103_03450: putative sugar ABC transporter, ATP-binding protein [K10112; EC 7.5.2.-]
SFHH103_05158: ATP-binding cassette domain of the carbohydrate and solute transporters-like [K10112; EC 7.5.2.-]
SFHH103_05970: Putative sugar uptake ABC transporter, ATP-binding protein [K10112; EC 7.5.2.-]
SFHH103_01288: probable sugar ABC transporter, ATP-binding protein [K10112; EC 7.5.2.-]
SFHH103_05468: multiple sugar transport system ATP-binding protein [K10112; EC 7.5.2.-]
SFHH103_05469: ABC-type sugar transport systems [K10112; EC 7.5.2.-]
SFHH103_03735: predicted MalK, ABC-type sugar transport systems,ATPase component MalK [K10112; EC 7.5.2.-]
malK (SFHH103_02411): ABC transporter, ATP-binding protein,Maltose/maltodextrin import [K10112; EC 7.5.2.-]
SFHH103_05205: ABC transporter, ATP-binding protein [K10112; EC 7.5.2.-]
SFHH103_06032: Putative sugar ABC transporter, ATP-binding protein [K10112; EC 7.5.2.-]
SFHH103_02692: ABC transporter, ATP-binding protein [K10112; EC 7.5.2.-]
SFHH103_03736: Spermidine/putrescine import ATP-binding protein potA [K10112; EC 7.5.2.-]
SFHH103_05761: Putative ABC transporter, ATP-binding protein [K10112; EC 7.5.2.-]
SFHH103_05556: putative sugar uptake ABC transporter ATP-binding protein [K10112; EC 7.5.2.-]
aglK (SFHH103_04105): aglK; [K10111, K10112; EC 7.5.2.-, 7.5.2.-]
SFHH103_03704: extracellular solute-binding protein, family 1 [K10117]
SFHH103_02695: putative periplasmic binding ABC transporter protein [K10117]
SFHH103_02694: putative transport system permease ABC transporter protein [K10118]
SFHH103_03703: binding-protein-dependent transport systems inner membrane component [K10118]
yurM (SFHH103_02693): L-arabinose transport system permease protein araQ [K10119]
SFHH103_03702: binding-protein-dependent transport systems inner membrane component [K10119]
lacE (SFHH103_06495): Lactose-binding protein precursor [K10188]
lacF (SFHH103_06496): Maltose transport system permease protein lacF [K10189]
lacG (SFHH103_06497): Lactose transport system permease protein LacG [K10190]
lacK (SFHH103_06499): Lactose transport ATP-binding protein lacK [K10191]
SFHH103_02339: putative periplasmic binding protein [K10227]
SFHH103_02338: probable ABC transporter permease protein [K10228]
SFHH103_02337: probable ABC transporter permease protein [K10229]
aglE (SFHH103_00352): Alpha-glucosides-binding periplasmic protein aglE [K10232]
aglF (SFHH103_00353): alpha-glucoside ABC transporter permease [K10233]
aglG (SFHH103_00354): Alpha-glucoside transport system permease protein [K10234]
aglK (SFHH103_00356): Alpha-glucoside transport ATP-binding protein [K10235]
SFHH103_05449: ABC-type sugar transport system, periplasmic component [K17241]
SFHH103_05444: ABC-type sugar transport systems, permease component [K17242]
SFHH103_05443: ABC-type sugar transport system, permease component [K17243]
thuE (SFHH103_04940): ABC transporter-binding protein [K10236]
thuF (SFHH103_04941): Trehalose/maltose ABC transporter permease [K10237]
thuG (SFHH103_04942): ABC transporter permease protein [K10238]
sbpA (SFHH103_02282): periplasmic substrate-binding protein; ABC transporter [K10546]
gguB (SFHH103_02280): permease protein, sugar ABC transporter [K10547]
gguA (SFHH103_02281): ATP-binding protein, sugar ABC transporter [K10548; EC 7.5.2.-]
SFHH103_01564: Laminin subunit alpha-2 Laminin M chain; Merosin heavy chain; Flags: Precursor [K02067]
SFHH103_01566: UPF0393 membrane protein Slr1045 [K02066]
SFHH103_01565: Phosphate import ATP-binding protein pstB Phosphate-transporting ATPase; ABC phosphate transporter [K02065]
SFHH103_03714: basic membrane lipoprotein [K07335]
SFHH103_05275: putative periplasmic lipoprotein [K07335]
SFHH103_01349: putative ABC transporter [K07335]
SFHH103_03624: Inner-membrane translocator [K23535]
SFHH103_01347: putative transmembrane component of ABC transporter [K23535]
SFHH103_05273: ABC transporter permease protein [K23535]
SFHH103_05272: sugar ABC transporter permease [K23536]
SFHH103_03625: Inner-membrane translocator [K23536]
SFHH103_01348: putative ABC transporter [K23536]
SFHH103_05274: ABC transporter ATP-binding protein [K23537]
SFHH103_03623: putative sugar ABC transporter, ATP-binding protein [K23537]
SFHH103_01346: putative ABC transporter ATP-binding protein [K23537]
SFHH103_01713: probable sugar-binding periplasmic protein Flags: Precursor [K17315]
SFHH103_03453: Predicted bacterial extracellular solute-binding protein [K17315]
SFHH103_01285: probable sugar-binding periplasmic protein [K17315]
SFHH103_04970: Sugar-binding periplasmic protein [K17315]
SFHH103_01712: sn-glycerol-3-phosphate transport system permease protein ugpA [K17316]
SFHH103_01286: probable sugar ABC transporter, permease protein [K17316]
SFHH103_03452: Binding-protein-dependent transport systems inner membrane component [K17316]
SFHH103_01711: Maltose transport system permease protein malG [K17317]
SFHH103_03451: putative dextrin ABC sugar transporter, permease component [K17317]
SFHH103_01287: probable sugar ABC transporter, permease protein [K17317]
SFHH103_06716: ribose ABC transporter, ribose-binding protein [K10439]
SFHH103_05542: putative sugar uptake ABC transporter periplasmic solute-binding protein precursor [K10439]
SFHH103_05050: ibose ABC transporter substrate-binding protein [K10439]
SFHH103_05817: Putative ribose ABC transporter, ribose-binding protein [K10439]
SFHH103_04991: sugar ABC transporter substrate-binding protein [K10439]
SFHH103_03518: Periplasmic binding protein/LacI transcriptional regulator [K10439]
rbsB (SFHH103_01617): HTH-type transcriptional repressor purR Purine nucleotide synthesis repressor; Pur regulon repressor [K10439]
SFHH103_06713: putative sugar ABC transporter permease protein [K10440]
SFHH103_05052: sugar ABC transporter permease [K10440]
SFHH103_05545: putative ABC transporter permease protein [K10440]
rbsC (SFHH103_01615): Autoinducer 2 import system permease protein lsrD AI-2 import system permease protein lsrD [K10440]
SFHH103_05149: sugar transport permease protein [K10440]
SFHH103_05818: Putative ribose ABC transporter, permease protein [K10440]
SFHH103_050525: putative permease [K10440]
SFHH103_04990: sugar ABC transporter permease [K10440]
SFHH103_03520: putative sugar ABC transporter, permease protein [K10440]
SFHH103_06714: putative sugar ABC transporter permease protein [K10440]
SFHH103_05051: ABC transporter ATP-binding protein [K10441; EC 7.5.2.7]
SFHH103_05150: ABC-type sugar transport system, ATPase component [K10441; EC 7.5.2.7]
rbsA (SFHH103_01616): D-ribose transport system ATP-binding protein [K10441; EC 7.5.2.7]
SFHH103_03519: Predicted sugar ABC transporter, ATP-binding protein [K10441; EC 7.5.2.7]
SFHH103_05816: Putative ribose ABC transporter, ATP-binding protein [K10441; EC 7.5.2.7]
SFHH103_04989: sugar ABC transporter ATP-binding protein [K10441; EC 7.5.2.7]
SFHH103_06715: putative sugar ABC transporter ATP-binding protein [K10441; EC 7.5.2.7]
SFHH103_05561: putative sugar uptake ABC transporter periplasmic solute-binding protein precursor [K23508]
SFHH103_05559: putative sugar uptake ABC transporter permease protein [K23509]
SFHH103_05558: putative sugar uptake ABC transporter permease protein [K23509]
SFHH103_05560: putative sugar uptake ABC transporter ATP-binding protein [K10820; EC 7.5.2.9]
xylF (SFHH103_02289): periplasmic substrate binding protein, ABC transporter [K10543]
xylH (SFHH103_02290): putative permease protein, ABC transporter [K10544]
xylG (SFHH103_02291): ATP binding protein, suger uptake ABC-transport system [K10545; EC 7.5.2.10]
frcB (SFHH103_00106): putative periplasmic binding ABC transporter protein [K10552]
frcC (SFHH103_00107): ABC transporter permease [K10553]
rhaS (SFHH103_00285): monosaccharide ABC transporter [K10559]
rhaP (SFHH103_00287): ABC transporter monosaccharide permease [K10560]
rhaQ (SFHH103_00288): ABC transporter monosaccharide permease [K10561]
rhaT (SFHH103_00286): ATP-binding component of monosaccharide transport system [K10562; EC 7.5.2.-]
SFHH103_05024: ribose ABC transporter periplasmic ribose-binding protein [K17202]
SFHH103_05027: putative ribose ABC transporter permease [K17203]
SFHH103_05026: putative ribose ABC transporter, ATP-binding protein [K17204]
SFHH103_05175: putative periplasmic binding proteins specific to rhizopines [K17213]
mocB (SFHH103_04881): rhizopine-binding protein precursor MocB [K17213]
SFHH103_05173: sugar uptake ABC transporter permease [K17214]
SFHH103_05174: sugar ABC transporter, ATP-binding protein [K17215]
SFHH103_03128: Sugar ABC transporter periplasmic-binding protein [K17321]
SFHH103_03125: sugar transport system, permease [K17322]
SFHH103_03126: sugar transport system permease protein [K17323]
SFHH103_03123: ATP-binding protein, ABC transporter [K17324]
SFHH103_03124: ATP-binding protein, ABC transporter [K17325]
ugpB (SFHH103_03909): sn-glycerol-3-phosphate-binding periplasmic protein ugpB [K05813]
ugpA (SFHH103_03910): sn-glycerol-3-phosphate transport system permease protein ugpA [K05814]
ugpE (SFHH103_03911): sn-glycerol-3-phosphate transport system permease protein ugpE [K05815]
ugpc3 (SFHH103_03912): ABC transporter related sn-glycerol-3-phosphate import ATP-binding protein UgpC [K05816; EC 7.6.2.10]
pstS (SFHH103_00166): Phosphate-binding protein PstS [K02040]
pstA (SFHH103_00167): phosphate ABC transporter, inner membrane subunit PstA [K02038]
pstB (SFHH103_00168): ABC phosphate transporter, ATPase subunit PstB [K02036; EC 7.3.2.1]
phoD (SFHH103_05718): Putative phosphate/phosphonate ABC transporter, periplasmic substrate-binding protein [K02044]
phoE (SFHH103_05719): Putative phosphate/phosphonate ABC transporter, permease protein [K02042]
phoT (SFHH103_05720): Putative phosphate/phosphonate ABC transporter, permease protein [K02042]
phoC (SFHH103_05717): Putative phosphate/phosphonate ABC transporter, ATP-binding protein [K02041; EC 7.3.2.2]
SFHH103_06502: putative ABC transporter substrate-binding protein [K10001]
gltI (SFHH103_02502): Glutamate/aspartate periplasmic-binding protein Flags: Precursor [K10001]
gltK (SFHH103_02500): Inner membrane amino-acid ABC transporter permease protein [K10002]
SFHH103_06504: putative ABC transporter permease protein [K10002]
gltJ (SFHH103_02501): Amino acid ABC transporter, permease [K10003]
SFHH103_06503: putative glutamate/aspartate transport system permease protein gltJ [K10003]
gltL (SFHH103_02499): Amino acid ABC transporter, ATP-binding protein [K10004; EC 7.4.2.1]
SFHH103_06505: putative general amino acid ABC transporter, ATP-binding protein [K10004; EC 7.4.2.1]
nocT (SFHH103_06582): amino acid ABC transporter, periplasmic amino acid-binding protein [K10018]
SFHH103_06580: amino acid ABC transporter, permease protein [K10019]
nocQ (SFHH103_06581): predicted ABC-type arginine transport system, permease component [K10020]
SFHH103_06583: amino acid ABC transporter, ATP-binding protein [K10021; EC 7.4.2.1]
bztA (SFHH103_01201): Glutamate/glutamine/aspartate/asparagine-binding protein bztA Flags: Precursor [K09969]
aapQ (SFHH103_01200): General L-amino acid transport system permease protein aapQ [K09970]
aapM (SFHH103_01199): Inner membrane amino-acid ABC transporter permease protein yhdY [K09971]
aapP (SFHH103_01198): amino acid ABC transporter, ATP-binding protein [K09972; EC 7.4.2.1]
SFHH103_03302: Extracellular solute-binding protein, ABC transporter family [K02424]
SFHH103_03303: Inner membrane amino-acid ABC transporter permease protein [K10009]
SFHH103_03304: putative amino-acid ABC transporter, ATP-binding protein [K10010; EC 7.4.2.1]
SFHH103_02544: Leu/Ile/Val-binding protein homolog 3 Flags: Precursor [K01999]
livk1 (SFHH103_00601): Leucine-specific-binding protein [K01999]
SFHH103_01412: putative solute-binding component of ABC transporter [K01999]
livk3 (SFHH103_02376): ABC transporter, periplasmic component [K01999]
SFHH103_05582: ABC transporter Leu/Ile/Val/Thr-binding protein [K01999]
SFHH103_03602: putative extracellular ligand-binding receptor [K01999]
SFHH103_05793: Putative amino acid ABC transporter, periplasmic amino-acid binding protein [K01999]
SFHH103_05872: Putative branched-chain amino acid ABC transporter, peroplasmic substrate-binding protein [K01999]
SFHH103_03086: Leu/Ile/Val-binding protein homolog 6 Flags: Precursor [K01999]
livK (SFHH103_06454): Putative branched-chain amino acid ABC transporter [K01999]
livh5 (SFHH103_02546): putative branched-chain amino acid ABC transporter [K01997]
livh3 (SFHH103_02381): ABC-type transporter permease [K01997]
livh1 (SFHH103_00845): Autoinducer 2 import system permease protein lsrC AI-2 import system permease protein lsrC [K01997]
SFHH103_03603: putative branched-chain amino acid transport system / permease component [K01997]
SFHH103_05792: Putative branched-chain amino acid ABC transporter, permease protein [K01997]
SFHH103_05871: Putative branched-chain amino acid ABC transporter, permease component [K01997]
SFHH103_03083: High-affinity branched-chain amino acid transport system permease protein [K01997]
livH (SFHH103_06453): High-affinity branched-chain amino acid transport system permease protein livH [K01997]
livm1 (SFHH103_02380): ABC-transporter permease [K01998]
livm3 (SFHH103_02545): Branched-chain amino acid transport permease protein [K01998]
SFHH103_03604: putative branched-chain amino acid transport system / permease component [K01998]
SFHH103_03082: High-affinity branched-chain amino acid transport system permease protein LivM [K01998]
livM (SFHH103_06452): High-affinity branched-chain amino acid transport system permease protein livM [K01998]
SFHH103_05790: Putative branched-chain amino acid ABC transporter, permease protein [K01998]
SFHH103_05870: Putative branched-chain amino acid ABC transporter, permease component [K01998]
livg3 (SFHH103_02547): branched-chain amino acid transport system ATP-binding protein [K01995]
livg1 (SFHH103_02379): ABC transporter, ATPase subunit [K01995]
SFHH103_05869: Putative branched-chain amino acid ABC transporter, ATP-binding protein [K01995]
SFHH103_03085: ABC branched-chain amino acid transporter, ATPase subunit [K01995]
livG (SFHH103_06451): high affinity branched-chain amino acid ABC transporter, ATP-binding protein [K01995]
SFHH103_03605: putative amino acid ABC transport system,ATP-binding protein [K01995]
livF (SFHH103_02378): ATP-binding ABC transporter protein [K01996]
SFHH103_03606: putative branched-chain amino acid ABC transporter, ATP-binding protein [K01996]
SFHH103_03084: Branched-chain amino acid ABC transporter, ATPase component [K01996]
livF (SFHH103_06450): putative ABC transporter ATP-binding protein [K01996]
SFHH103_05868: Putative branched-chain amino acid ABC transporter, ATP-binding protein [K01996]
SFHH103_02952: putative lipoprotein, YaeC family [K02073]
metI (SFHH103_02953): D-methionine transport system permease protein MetI [K02072]
metN (SFHH103_02954): methionine import ATP-binding protein, MetN [K02071]
SFHH103_05044: ABC transporter substrate-binding protein [K11959]
SFHH103_06510: putative ABC superfamily ATP binding cassette transporter, binding protein [K11959]
SFHH103_05045: urea or short-chain amide ABC transporter permease [K11960]
SFHH103_06509: putative ABC-type transport system permease protein [K11960]
SFHH103_05046: urea or short-chain amide ABC transporter permease [K11961]
SFHH103_06508: ABC-type transport system permease protein [K11961]
SFHH103_05047: urea or short-chain amide ABC transporter ATP-binding protein [K11962]
SFHH103_06507: putative ABC transporter ATP-binding protein [K11962]
SFHH103_05048: urea or short-chain amide ABC transporter ATP-binding protein [K11963]
SFHH103_06506: Aputative ABC superfamily ATP binding cassette transporter, ABC protein [K11963]
oppA (SFHH103_05671): oligopeptide ABC transporter, periplasmic oligopeptide-binding protein [K15580]
oppB (SFHH103_05670): Peptide transport system permease protein sapB [K15581]
oppC (SFHH103_05669): Oligopeptide transport system permease protein oppC [K15582]
oppD (SFHH103_05668): Uncharacterized ABC transporter ATP-binding protein yejF [K10823, K15583]
dppa1 (SFHH103_00389): Periplasmic dipeptide transport protein [K12368]
dppb1 (SFHH103_00390): Dipeptide transport system permease protein dppB [K12369]
dppc1 (SFHH103_00391): Binding-protein-dependent transport systems inner membrane component [K12370]
dppd1 (SFHH103_00392): ABC-type dipeptide/oligopeptide/nickel transport system; ATPase component [K12371]
dppf1 (SFHH103_00393): ABC-type oligopeptide transport system [K12372]
SFHH103_03655: Extracellular solute-binding protein, family 5 [K13893]
SFHH103_03654: Binding-protein-dependent transport systems inner membrane component [K13894]
SFHH103_03653: Binding-protein-dependent transport systems inner membrane [K13895]
SFHH103_03652: ABC transporter related [K13896]
znuA (SFHH103_01700): High-affinity zinc uptake system protein znuA Flags: Precursor [K09815]
znuB (SFHH103_01698): High-affinity zinc uptake system membrane protein znuB [K09816]
znuC (SFHH103_01699): Zinc import ATP-binding protein znuC [K09817; EC 7.2.2.20]
sitA (SFHH103_03132): Manganese ABC transporter substrate-binding lipoprotein [K11604]
sitC (SFHH103_03134): Chelated iron transport system membrane protein [K11605]
sitD (SFHH103_03135): Chelated iron transport system membrane protein [K11606]
sitB (SFHH103_03133): ABC Mn+2/Fe+2 transporter, ATPase subunit [K11607]
SFHH103_00565: putative ABC transporter transmembrane component [K16783]
SFHH103_00566: Sulfate/thiosulfate import ATP-binding protein CysA-like [K16784; EC 7.6.2.-]
rkpR (SFHH103_06305): putative capsular polysaccharide export protein [K10107]
rkpT2 (SFHH103_06321): putative capsular polysaccharide export ABC-2 transporter permease [K09688]
rkpT1 (SFHH103_06303): putative capsular polysaccharide export ABC-2 transporter permease [K09688]
rkpS (SFHH103_06304): putative capsular polysaccharide export ABC-2 transporter ATP-binding protein [K09689; EC 7.6.2.12]
SFHH103_01005: ABC transporter, permease protein [K09808]
lolD (SFHH103_01006): ABC transporter ATP-binding protei [K09810; EC 7.6.2.-]
ccmC (SFHH103_03256): Heme exporter protein C [K02195]
ccmB (SFHH103_03257): Heme exporter protein B [K02194]
ccmA (SFHH103_03258): heme exporter protein A [K02193; EC 7.6.2.5]
SFHH103_00832: Uncharacterized protein RP871 [K07091]
SFHH103_00831: Lipopolysaccharide export system permease protein lptG [K11720]
SFHH103_00016: ABC transporter, ATP-binding protein [K06861; EC 7.5.2.5]
ftsX (SFHH103_02627): putative cell division protein, predicted permease [K09811]
ftsE (SFHH103_02626): Cell division ATP-binding protein [K09812]
hepA (SFHH103_05673): ATP-binding protein of ABC transporter [K11085; EC 7.5.2.6]
msbA2 (SFHH103_06325): Lipid A export ATP-binding/permease protein msbA [K11085; EC 7.5.2.6]
msbA (SFHH103_03659): lipid A export ATP-binding/permease protein MsbA [K11085; EC 7.5.2.6]
SFHH103_00802: ABC transporter, ATP-binding protein [K24821]
SFHH103_01554: putative ATP-binding component of ABC transporter [K18893]
SFHH103_01555: putative ATP-binding component of ABC transporter [K18893]
prsD (SFHH103_06229): putative type I secretion system ATPase [K12536]
SFHH103_03015: putative Type I secretion system ATPase, PrtD [K12536]
macB (SFHH103_01911): ATP-binding/permease protein, MacB-like [K05685; EC 7.6.2.-]
exsE (SFHH103_05394): putative ABC-transporter protein [K02471]

Compounds on the reference map, across all species
Orthophosphate; L-Glutamate; D-Glucose; Heme; Manganese; Glycine; Zinc cation; L-Alanine; L-Lysine; L-Aspartate; Glutathione; Sulfate; L-Arginine; L-Glutamine; L-Serine; Copper; L-Ornithine; L-Phenylalanine; Urea; Nitrite; Sucrose; sn-Glycerol 3-phosphate; D-Fructose; Oligopeptide; Dipeptide; Choline; Glycerol; Biotin; D-Ribose; L-Leucine; Putrescine; L-Histidine; myo-Inositol; N-Acetyl-D-glucosamine; L-Proline; L-Amino acid; D-Mannose; Cobalt ion; D-Xylose; L-Valine; Cellobiose; L-Threonine; Maltose; Adenosine; Lactose; Nitrate; Taurine; Riboflavin; L-Arabinose; HCO3-; Nickel; Inosine; Uridine; Spermidine; Thiosulfate; Deoxyguanosine; D-Galacturonate; Lipopolysaccharide; Thiamine; Xylitol; Guanosine; Mannitol; L-Isoleucine; 5-Aminolevulinate; Pectate; Cytidine; Carnitine; L-Cystine; Raffinose; Erythritol; Deoxyuridine; Deoxyadenosine; Betaine; D-Sorbitol; D-Methionine; Phospholipid; Deoxycytidine; Choline sulfate; Cyclomaltodextrin; alpha,alpha-Trehalose; Orthophosphoric monoester; Hydroxyproline; Inositol 1-phosphate; 4-Trimethylammoniobutanoate; 4-Amino-5-hydroxymethyl-2-methylpyrimidine; Sodium cation; Cyanate; D-Allose; Phthalate; Xylobiose; Bacitracin; Chitobiose; Nopaline; D-Rhamnose; Xanthosine; Lipoprotein; Maltotriose; Maltodextrin; Oleandomycin; Isomaltotriose; Digalacturonate; 2-Aminoethylphosphonate; Galactose oligosaccharide; Methyl beta-D-galactoside; (E)-4-(Trimethylammonio)but-2-enoate; Octopine; Ciprofloxacin; Melibiose; Deoxyinosine; Vitamin B12; Fe(III)hydroxamate; Fe(III)dicitrate; Fe-enterobactin; Molybdate; Norfloxacin; Capsular polysaccharide; Lipo-oligosaccharide; Teichoic acid; Hemine; Sparfloxacin; Moxifloxacin; Polymyxin B; Colistin sulfate; Fe2+; Fe3+; Alkanesulfonate; Coelichelin; AI-2; Mannopine; Nickel(2+); N-Formyl-4-amino-5-aminomethyl-2-methylpyrimidine; alpha-1,5-L-Arabinobiose; alpha-1,5-L-Arabinotriose; alpha-1,5-L-Arabinotetraose; Aldotetraouronic acid; Tungstate; D-Galactofuranose; S-Methyl-L-cysteine; Maltotetraose

The pathway described above: ABC transporters - Sinorhizobium fredii HH103
KEGG pathway sfh02010
Class: Environmental Information Processing > Membrane transport

The ATP-binding cassette (ABC) transporters form one of the largest known protein families, and are widespread in bacteria, archaea, and eukaryotes. They couple ATP hydrolysis to active transport of a wide variety of substrates such as ions, sugars, lipids, sterols, peptides, proteins, and drugs. The structure of a prokaryotic ABC transporter usually consists of three components; typically two integral membrane proteins each having six transmembrane segments, two peripheral proteins that bind and hydrolyze ATP, and a periplasmic (or lipoprotein) substrate-binding protein. Many of the genes for the three components form operons as in fact observed in many bacterial and archaeal genomes. On the other hand, in a typical eukaryotic ABC transporter, the membrane spanning protein and the ATP-binding protein are fused, forming a multi-domain protein with the membrane-spanning domain (MSD) and the nucleotide-binding domain (NBD).
